Starch metabolism in Prevotella stercorea DSM 18206
Subsystem of EMBL GEMs Prevotella stercorea DSM 18206, a genome-scale metabolic model of Prevotella stercorea DSM 18206. It holds 3 reactions and 2 genes.
The model file names no subsystems; reactions are grouped by the subsystem or pathway that their identifiers have in BiGG, VMH, KEGG or MetaCyc, so a group may be only a fragment of its pathway.

1. Starch hydrolysis by alpha-1,4-amylase and alpha-1,6 pullulanase (AMYe)
   499 H2O + Starch n=1200 repeat units (300 repeat units amylose, 900 repeat units amylopectin, corresponds to potatoe starch) -> 100 D-Glucose + 100 Maltose + 300 Maltotriose  (extracellular space)
   Genes: pulA [WP_007896882_1] and HMPREF0673_RS00825 [WP_007896883_1]

2. Amylose hydrolysis by alpha-1,4-amylase (AMYLe)
   199 H2O + Amylose (n=300 repeat units, alpha-1,4-glc) -> 100 D-Glucose + 100 Maltose  (extracellular space)
   Genes: HMPREF0673_RS00825 [WP_007896883_1]

3. Pullulane hydrolysis by alpha-1,6 pullulanase and ? (PULLe)
   399 H2O + Pullulan (n=1200 repeat units, alpha-1,4 and alph-1,6 bounds) -> 400 Maltotriose  (extracellular space)
   Genes: pulA [WP_007896882_1]